Organism: Triticum turgidum
Source: MapMan bin assignment (PLAZA 5.0)

Genes assigned to this bin (2):
- TRITD1Av1G121360
- TRITD1Bv1G113710

MapMan bin: External stimuli response > pathogen > defense mechanisms > systemic acquired resistance (SAR) > pipecolic acid metabolism > cyclodeaminase (SARD4)
Identifier: 26.9.3.1.5.2
Parent bin: External stimuli response > pathogen > defense mechanisms > systemic acquired resistance (SAR) > pipecolic acid metabolism
